A KEGG organism pathway
Organism: Marinitoga sp. 1137 (Prokaryotes > Bacteria > Thermotogota > Marinitoga)
Derived from the reference map by orthology, which does not show that the pathway is active here.

Reaction sequence 1 (genes listed for only part of it)
(1) Propanoyl-CoA => (S)-Methylmalonyl-CoA. Reaction R01859. No gene is listed for this step.
(2) (S)-Methylmalonyl-CoA <=> (R)-Methylmalonyl-CoA. (R)-Methylmalonyl-CoA <=> (S)-Methylmalonyl-CoA (R02765, EC 5.1.99.1). Catalysed by methylmalonyl-CoA/ethylmalonyl-CoA epimerase: LN42_09865.
(3) (R)-Methylmalonyl-CoA <=> Succinyl-CoA (R00833, EC 5.4.99.2). Catalysed by methylmalonyl-CoA mutase, N-terminal domain: LN42_09850; methylmalonyl-CoA mutase, C-terminal domain: LN42_09855.

Further reactions
* Propanoyl-CoA => 2-Oxobutanoate. 2 Oxidized ferredoxin + 2-Oxobutanoate + CoA <=> 2 Reduced ferredoxin + Propanoyl-CoA + CO2 + 2 H+ (R01199, EC 1.2.7.1). Catalysed by pyruvate ferredoxin oxidoreductase alpha subunit: porA (LN42_08340); pyruvate ferredoxin oxidoreductase beta subunit: LN42_08345; pyruvate ferredoxin oxidoreductase delta subunit: LN42_08335; pyruvate ferredoxin oxidoreductase gamma subunit: LN42_08330.
* Propanoyl phosphate <=> Propanoyl-CoA. Propanoyl-CoA + Orthophosphate <=> Propanoyl phosphate + CoA (R00921, EC 2.3.1.8). Catalysed by putative phosphotransacetylase: LN42_02100.
* Enzyme N6-(dihydrolipoyl)lysine => Enzyme N6-(lipoyl)lysine. Enzyme N6-(dihydrolipoyl)lysine + NAD+ <=> Enzyme N6-(lipoyl)lysine + NADH + H+ (R07618, EC 1.8.1.4). Catalysed by dihydrolipoyl dehydrogenase: LN42_00120.
* Propanoate <=> Propanoyl phosphate. ATP + Propanoate <=> ADP + Propanoyl phosphate (R01353, EC 2.7.2.1). Catalysed by acetate kinase: LN42_07215.
* Succinate <=> Succinyl-CoA. ATP + Succinate + CoA <=> ADP + Orthophosphate + Succinyl-CoA (R00405, EC 6.2.1.5). Catalysed by succinyl-CoA synthetase alpha subunit: LN42_05850; succinyl-CoA synthetase beta subunit: LN42_05845.
* Glycerone phosphate => Methylglyoxal. Glycerone phosphate <=> Methylglyoxal + Orthophosphate (R01016, EC 4.2.3.3). Catalysed by methylglyoxal synthase: LN42_03175.

Compounds on the reference map, across all species
Acetyl-CoA; Succinate; Thiamin diphosphate; Malonyl-CoA; Succinyl-CoA; beta-Alanine; Propanoyl-CoA; 2-Oxobutanoate; Glycerone phosphate; Propanoate; (S)-Lactate; 3-Oxopropanoate; (S)-Lactaldehyde; Propanal; Acrylic acid; Methylglyoxal; Propane-1,2-diol; (S)-Methylmalonyl-CoA; Propynoate; Lactoyl-CoA; Propenoyl-CoA; 3-Hydroxypropanoate; (R)-Methylmalonyl-CoA; Methylmalonate; 2-Methylcitrate; beta-Alanyl-CoA; Propanoyl phosphate; (Z)-But-2-ene-1,2,3-tricarboxylate; (2S,3R)-3-Hydroxybutane-1,2,3-tricarboxylate; Hydroxyacetone; 3-Hydroxypropionyl-CoA; Propane-1-ol; Propionyladenylate; 2-Hydroxybutanoic acid; 3-Oxopropionyl-CoA; (S)-Methylmalonate semialdehyde; Enzyme N6-(lipoyl)lysine; Enzyme N6-(dihydrolipoyl)lysine; 2-(alpha-Hydroxypropyl)thiamine diphosphate; Enzyme N6-(S-propyldihydrolipoyl)lysine; 2-Methyl-trans-aconitate

The pathway described above: Propanoate metabolism - Marinitoga sp. 1137
KEGG pathway marn00640
Class: Metabolism > Carbohydrate metabolism

Related pathways
* Glycolysis / Gluconeogenesis; Citrate cycle (TCA cycle); Glycine, serine and threonine metabolism; Cysteine and methionine metabolism; Valine, leucine and isoleucine degradation; beta-Alanine metabolism; Pyruvate metabolism; C5-Branched dibasic acid metabolism; Pantothenate and CoA biosynthesis
